Organism: Geopseudomonas sagittaria. Proteins placed by automatic annotation (unreviewed entries).

Sub-pathway: protein N(6)-(lipoyl)lysine from octanoyl-[acyl-carrier-protein]
Step 1 of 2: lipoyl(octanoyl) transferase (EC 2.3.1.181). Genes: lipB (SAMN05216229_101333, A0A1I5P5F1)
  octanoyl-[ACP] + L-lysyl-[protein] = N(6)-octanoyl-L-lysyl-[protein] + holo-[ACP] + H(+) [RHEA:17665]
Step 2 of 2: lipoyl synthase (EC 2.8.1.8). Genes: lipA (SAMN05216229_101332, A0A1I5P5D3)
  [[Fe-S] cluster scaffold protein carrying a second [4Fe-4S](2+) cluster] + N(6)-octanoyl-L-lysyl-[protein] + 2 oxidized [2Fe-2S]-[ferredoxin] + 2 S-adenosyl-L-methionine + 4 H(+) = [[Fe-S] cluster scaffold protein] + N(6)-[(R)-dihydrolipoyl]-L-lysyl-[protein] + 4 Fe(3+) + 2 hydrogen sulfide + 2 5'-deoxyadenosine + 2 L-methionine + 2 reduced [2Fe-2S]-[ferredoxin] [RHEA:16585]

Pathway: protein lipoylation via endogenous pathway (protein modification) in Geopseudomonas sagittaria.
